Organism: Facklamia languida CCUG 37842. Proteins placed by automatic annotation (unreviewed entries).

Sub-pathway: IMP from hypoxanthine
Step 1 of 1: hypoxanthine phosphoribosyltransferase (EC 2.4.2.8). Genes: HMPREF9708_00828 (H3NIY9)
  IMP + diphosphate = hypoxanthine + 5-phospho-alpha-D-ribose 1-diphosphate [RHEA:17973]
  GMP + diphosphate = guanine + 5-phospho-alpha-D-ribose 1-diphosphate [RHEA:25424]

Pathway: IMP biosynthesis via salvage pathway (purine metabolism) in Facklamia languida CCUG 37842.
